Hopanoid biosynthesis in Paenactinomyces guangxiensis

Class: Secondary metabolite biosynthesis. Proteins placed by automatic annotation (unreviewed entries).

Other members. Genes: shc (H1191_12900, A0A7W1WSD5)
